A KEGG organism pathway
Organism: Listeria seeligeri (Prokaryotes > Bacteria > Bacilli > Listeria)
Projected from a reference pathway through KEGG orthologs, so not all of it need apply to this organism.

Reactions
- D-Glucose 1-phosphate => dTDP-glucose. dTTP + D-Glucose 1-phosphate <=> Diphosphate + dTDP-glucose (R02328, EC 2.7.7.24). Catalysed by glucose-1-phosphate thymidylyltransferase: rmlA (lse_0971).
- dTDP-glucose => dTDP-4-oxo-6-deoxy-D-glucose. dTDP-glucose <=> dTDP-4-oxo-6-deoxy-D-glucose + H2O (R06513, EC 4.2.1.46). Catalysed by dTDP-glucose 4,6-dehydratase: rfbB (lse_0973).

Name of this pathway: Acarbose and validamycin biosynthesis - Listeria seeligeri
KEGG pathway lsg00525
Class: Metabolism > Biosynthesis of other secondary metabolites
